Maturation

Organism: Trifolium pratense
Source: Plant Reactome R-TPR-9675782

Inferred computationally, by protein orthology, from the curated rice pathway; names of forms and residue numbers follow that pathway's proteins.

Parent pathway: Synthesis of DNA

Steps (the source gives no order; links and order are inferred where one step's product is used by another):

Step 1: Recruitment of DNA2 endonuclease
Equation: Processive complex:Okazaki fragment:Flap:RPA heterotrimer + Tp57577_TGAC_v2_gene14862 -> Processive complex:Okazaki fragment:Flap:RPA heterotrimer:DNA2
Compartment: nucleoplasm
Where:
  Processive complex:Okazaki fragment:Flap:RPA heterotrimer = complex of Processive complex:Okazaki fragment:Flap, RPA-C
  Processive complex:Okazaki fragment:Flap = complex of Processive complex:Okazaki fragment, Flap
  Processive complex:Okazaki fragment = complex of Processive complex, Okazaki fragment
  Processive complex = complex of DNA polymerase delta tetramer, RNA primer:DNA primer:origin duplex:PCNA homotrimer
  DNA polymerase delta tetramer = complex of LOC123913897, LOC123890809, Tp57577_TGAC_v2_gene16056, Tp57577_TGAC_v2_gene23807
  RNA primer:DNA primer:origin duplex:PCNA homotrimer = complex of RNA primer:origin duplex:DNA primer, PCNA homotrimer
  RNA primer:origin duplex:DNA primer = complex of DNA primer, RNA primer:origin duplex:DNA polymerase alpha:primase complex
  RNA primer:origin duplex:DNA polymerase alpha:primase complex = complex of RNA primer, origin of replication, DNA polymerase alpha:primase
  DNA polymerase alpha:primase = complex of Homologues of POLA1, Tp57577_TGAC_v2_gene22445, Tp57577_TGAC_v2_gene26572, Ghost homologue of POLA4
  Homologues of POLA1 = any of Tp57577_TGAC_v2_gene26904, Tp57577_TGAC_v2_gene16152
  PCNA homotrimer = complex of 3 Homologues of PCNA
  Homologues of PCNA = any of LOC123920497, LOC123918063
  RPA-C = complex of Homologues of RPA3, Ghost homologue of RPA1C, LOC123914333
  Homologues of RPA3 = any of Tp57577_TGAC_v2_gene20467, LOC123899749, Tp57577_TGAC_v2_gene2466
  Processive complex:Okazaki fragment:Flap:RPA heterotrimer:DNA2 = complex of Processive complex:Okazaki fragment:Flap:RPA heterotrimer, Tp57577_TGAC_v2_gene14862
Followed by: step 2

Step 2: Removal of RNA primer and dissociation of RPA and DNA2
Equation: Processive complex:Okazaki fragment:Flap:RPA heterotrimer:DNA2 -> Processive complex:Okazaki fragment:Remaining flap + RPA-C + Tp57577_TGAC_v2_gene14862 + AMP + CMP + GMP + UMP
Compartment: nucleoplasm
Where:
  Processive complex:Okazaki fragment:Remaining flap = complex of Okazaki fragment, Remaining Flap, origin of replication, PCNA homotrimer, DNA polymerase delta tetramer
  CMP = cytidine 5'-monophosphate(2-)
  GMP = guanosine 5'-monophosphate(2-)
  UMP = uridine 5'-monophosphate(2-)
Followed by: step 1, step 3

Step 3: Removal of remaining Flap
Equation: Processive complex:Okazaki fragment:Remaining flap -> Processive complex:nicked DNA from adjacent Okazaki fragments
Compartment: nucleoplasm
Enzyme or catalyst: Tp57577_TGAC_v2_gene34902, 5'-flap endonuclease activity
Where:
  Processive complex:nicked DNA from adjacent Okazaki fragments = complex of origin of replication, PCNA homotrimer, DNA polymerase delta tetramer, Okazaki fragment minus Flap

Step 4: Joining of adjacent Okazaki fragments
Equation: Okazaki fragment -> ligated okazaki fragment
Compartment: nucleoplasm
Enzyme or catalyst: Homologues of LIG1, DNA ligase activity (EC 6.5.1)
Where:
  Homologues of LIG1 = any of Tp57577_TGAC_v2_gene36794, Tp57577_TGAC_v2_gene8175

Genes (18): LOC123890809, LOC123899749, LOC123913897, LOC123914333, LOC123918063, LOC123920497, Tp57577_TGAC_v2_gene14862, Tp57577_TGAC_v2_gene16056, Tp57577_TGAC_v2_gene16152, Tp57577_TGAC_v2_gene20467, Tp57577_TGAC_v2_gene22445, Tp57577_TGAC_v2_gene23807, Tp57577_TGAC_v2_gene2466, Tp57577_TGAC_v2_gene26572, Tp57577_TGAC_v2_gene26904, Tp57577_TGAC_v2_gene34902, Tp57577_TGAC_v2_gene36794, Tp57577_TGAC_v2_gene8175